Organism: Carica papaya
Source: PlantRegMap (part 2 of 2)
Method: promoter scan with the factor's binding motif, no further support

Genes with the motif in their promoter, continued:
evm.TU.supercontig_29.157 evm.TU.supercontig_29.167 evm.TU.supercontig_29.169 evm.TU.supercontig_29.17 evm.TU.supercontig_29.188 evm.TU.supercontig_29.50 evm.TU.supercontig_29.60 evm.TU.supercontig_29.74 evm.TU.supercontig_29.75 evm.TU.supercontig_29.81 evm.TU.supercontig_29.82 evm.TU.supercontig_29.93 evm.TU.supercontig_29.95 evm.TU.supercontig_292.7 evm.TU.supercontig_2946.1 evm.TU.supercontig_2979.1 evm.TU.supercontig_3.108 evm.TU.supercontig_3.109 evm.TU.supercontig_3.116 evm.TU.supercontig_3.122 evm.TU.supercontig_3.133 evm.TU.supercontig_3.134 evm.TU.supercontig_3.145 evm.TU.supercontig_3.152 evm.TU.supercontig_3.16
evm.TU.supercontig_3.167 evm.TU.supercontig_3.173 evm.TU.supercontig_3.191 evm.TU.supercontig_3.197 evm.TU.supercontig_3.198 evm.TU.supercontig_3.205 evm.TU.supercontig_3.206 evm.TU.supercontig_3.207 evm.TU.supercontig_3.212 evm.TU.supercontig_3.214 evm.TU.supercontig_3.234 evm.TU.supercontig_3.238 evm.TU.supercontig_3.239 evm.TU.supercontig_3.256 evm.TU.supercontig_3.272 evm.TU.supercontig_3.30 evm.TU.supercontig_3.325 evm.TU.supercontig_3.33 evm.TU.supercontig_3.334 evm.TU.supercontig_3.350 evm.TU.supercontig_3.352 evm.TU.supercontig_3.364 evm.TU.supercontig_3.37 evm.TU.supercontig_3.379 evm.TU.supercontig_3.395
evm.TU.supercontig_3.398 evm.TU.supercontig_3.406 evm.TU.supercontig_3.410 evm.TU.supercontig_3.42 evm.TU.supercontig_3.428 evm.TU.supercontig_3.434 evm.TU.supercontig_3.437 evm.TU.supercontig_3.450 evm.TU.supercontig_3.473 evm.TU.supercontig_3.477 evm.TU.supercontig_3.48 evm.TU.supercontig_3.484 evm.TU.supercontig_3.493 evm.TU.supercontig_3.494 evm.TU.supercontig_3.505 evm.TU.supercontig_3.53 evm.TU.supercontig_3.7 evm.TU.supercontig_3.8 evm.TU.supercontig_30.103 evm.TU.supercontig_30.109 evm.TU.supercontig_30.115 evm.TU.supercontig_30.13 evm.TU.supercontig_30.136 evm.TU.supercontig_30.157 evm.TU.supercontig_30.22
evm.TU.supercontig_30.51 evm.TU.supercontig_30.57 evm.TU.supercontig_30.58 evm.TU.supercontig_30.61 evm.TU.supercontig_30.73 evm.TU.supercontig_30.94 evm.TU.supercontig_30.96 evm.TU.supercontig_3060.1 evm.TU.supercontig_309.7 evm.TU.supercontig_31.105 evm.TU.supercontig_31.107 evm.TU.supercontig_31.112 evm.TU.supercontig_31.2 evm.TU.supercontig_31.3 evm.TU.supercontig_31.49 evm.TU.supercontig_31.78 evm.TU.supercontig_31.8 evm.TU.supercontig_312.3 evm.TU.supercontig_312.4 evm.TU.supercontig_315.1 evm.TU.supercontig_318.7 evm.TU.supercontig_318.8 evm.TU.supercontig_319.1 evm.TU.supercontig_32.105 evm.TU.supercontig_32.106
evm.TU.supercontig_32.151 evm.TU.supercontig_32.152 evm.TU.supercontig_32.53 evm.TU.supercontig_32.6 evm.TU.supercontig_32.83 evm.TU.supercontig_3201.1 evm.TU.supercontig_3209.1 evm.TU.supercontig_3228.1 evm.TU.supercontig_3272.1 evm.TU.supercontig_33.1 evm.TU.supercontig_33.121 evm.TU.supercontig_33.137 evm.TU.supercontig_33.198 evm.TU.supercontig_33.204 evm.TU.supercontig_33.43 evm.TU.supercontig_33.72 evm.TU.supercontig_33.73 evm.TU.supercontig_33.77 evm.TU.supercontig_33.95 evm.TU.supercontig_330.4 evm.TU.supercontig_332.3 evm.TU.supercontig_3367.1 evm.TU.supercontig_337.3 evm.TU.supercontig_3389.1 evm.TU.supercontig_34.101
evm.TU.supercontig_34.113 evm.TU.supercontig_34.142 evm.TU.supercontig_34.152 evm.TU.supercontig_34.162 evm.TU.supercontig_34.167 evm.TU.supercontig_34.187 evm.TU.supercontig_34.24 evm.TU.supercontig_34.52 evm.TU.supercontig_34.56 evm.TU.supercontig_34.75 evm.TU.supercontig_34.92 evm.TU.supercontig_34.93 evm.TU.supercontig_34.95 evm.TU.supercontig_34.97 evm.TU.supercontig_340.9 evm.TU.supercontig_3458.2 evm.TU.supercontig_347.1 evm.TU.supercontig_35.12 evm.TU.supercontig_35.15 evm.TU.supercontig_35.20 evm.TU.supercontig_35.22 evm.TU.supercontig_35.29 evm.TU.supercontig_35.51 evm.TU.supercontig_35.60 evm.TU.supercontig_351.3
evm.TU.supercontig_353.5 evm.TU.supercontig_357.9 evm.TU.supercontig_36.102 evm.TU.supercontig_36.104 evm.TU.supercontig_36.106 evm.TU.supercontig_36.110 evm.TU.supercontig_36.120 evm.TU.supercontig_36.139 evm.TU.supercontig_36.142 evm.TU.supercontig_36.151 evm.TU.supercontig_36.179 evm.TU.supercontig_36.192 evm.TU.supercontig_36.207 evm.TU.supercontig_36.32 evm.TU.supercontig_36.33 evm.TU.supercontig_36.45 evm.TU.supercontig_36.57 evm.TU.supercontig_36.67 evm.TU.supercontig_36.77 evm.TU.supercontig_367.2 evm.TU.supercontig_367.5 evm.TU.supercontig_368.3 evm.TU.supercontig_369.3 evm.TU.supercontig_37.107 evm.TU.supercontig_37.109
evm.TU.supercontig_37.112 evm.TU.supercontig_37.113 evm.TU.supercontig_37.121 evm.TU.supercontig_37.123 evm.TU.supercontig_37.126 evm.TU.supercontig_37.131 evm.TU.supercontig_37.146 evm.TU.supercontig_37.166 evm.TU.supercontig_37.171 evm.TU.supercontig_37.174 evm.TU.supercontig_37.176 evm.TU.supercontig_37.178 evm.TU.supercontig_37.184 evm.TU.supercontig_37.185 evm.TU.supercontig_37.186 evm.TU.supercontig_37.192 evm.TU.supercontig_37.195 evm.TU.supercontig_37.230 evm.TU.supercontig_37.28 evm.TU.supercontig_37.38 evm.TU.supercontig_37.50 evm.TU.supercontig_37.56 evm.TU.supercontig_37.60 evm.TU.supercontig_37.64 evm.TU.supercontig_37.75
evm.TU.supercontig_37.85 evm.TU.supercontig_37.94 evm.TU.supercontig_370.9 evm.TU.supercontig_373.5 evm.TU.supercontig_3792.1 evm.TU.supercontig_38.18 evm.TU.supercontig_38.24 evm.TU.supercontig_38.44 evm.TU.supercontig_38.80 evm.TU.supercontig_38.92 evm.TU.supercontig_384.2 evm.TU.supercontig_3863.1 evm.TU.supercontig_3887.1 evm.TU.supercontig_39.11 evm.TU.supercontig_39.29 evm.TU.supercontig_39.39 evm.TU.supercontig_39.73 evm.TU.supercontig_39.80 evm.TU.supercontig_39.93 evm.TU.supercontig_390.8 evm.TU.supercontig_3940.1 evm.TU.supercontig_3946.1 evm.TU.supercontig_3946.2 evm.TU.supercontig_3946.3 evm.TU.supercontig_395.1
evm.TU.supercontig_395.5 evm.TU.supercontig_3964.1 evm.TU.supercontig_397.9 evm.TU.supercontig_3970.1 evm.TU.supercontig_4.105 evm.TU.supercontig_4.106 evm.TU.supercontig_4.111 evm.TU.supercontig_4.112 evm.TU.supercontig_4.114 evm.TU.supercontig_4.130 evm.TU.supercontig_4.137 evm.TU.supercontig_4.148 evm.TU.supercontig_4.149 evm.TU.supercontig_4.150 evm.TU.supercontig_4.158 evm.TU.supercontig_4.162 evm.TU.supercontig_4.164 evm.TU.supercontig_4.176 evm.TU.supercontig_4.177 evm.TU.supercontig_4.178 evm.TU.supercontig_4.200 evm.TU.supercontig_4.32 evm.TU.supercontig_4.4 evm.TU.supercontig_4.50 evm.TU.supercontig_4.51
evm.TU.supercontig_40.20 evm.TU.supercontig_40.27 evm.TU.supercontig_40.43 evm.TU.supercontig_40.60 evm.TU.supercontig_40.72 evm.TU.supercontig_40.73 evm.TU.supercontig_40.87 evm.TU.supercontig_40.93 evm.TU.supercontig_40.96 evm.TU.supercontig_4022.1 evm.TU.supercontig_41.37 evm.TU.supercontig_41.50 evm.TU.supercontig_41.65 evm.TU.supercontig_41.71 evm.TU.supercontig_41.75 evm.TU.supercontig_41.83 evm.TU.supercontig_415.1 evm.TU.supercontig_416.2 evm.TU.supercontig_418.6 evm.TU.supercontig_42.117 evm.TU.supercontig_42.140 evm.TU.supercontig_42.161 evm.TU.supercontig_42.23 evm.TU.supercontig_42.78 evm.TU.supercontig_42.80
evm.TU.supercontig_427.3 evm.TU.supercontig_428.2 evm.TU.supercontig_43.110 evm.TU.supercontig_43.115 evm.TU.supercontig_43.12 evm.TU.supercontig_43.120 evm.TU.supercontig_43.135 evm.TU.supercontig_43.152 evm.TU.supercontig_43.38 evm.TU.supercontig_43.57 evm.TU.supercontig_43.79 evm.TU.supercontig_43.94 evm.TU.supercontig_435.3 evm.TU.supercontig_437.3 evm.TU.supercontig_44.118 evm.TU.supercontig_44.119 evm.TU.supercontig_44.126 evm.TU.supercontig_44.140 evm.TU.supercontig_44.51 evm.TU.supercontig_44.52 evm.TU.supercontig_44.61 evm.TU.supercontig_44.75 evm.TU.supercontig_44.76 evm.TU.supercontig_44.90 evm.TU.supercontig_44.96
evm.TU.supercontig_45.15 evm.TU.supercontig_45.16 evm.TU.supercontig_45.57 evm.TU.supercontig_450.4 evm.TU.supercontig_453.3 evm.TU.supercontig_46.116 evm.TU.supercontig_46.163 evm.TU.supercontig_46.186 evm.TU.supercontig_46.25 evm.TU.supercontig_46.26 evm.TU.supercontig_46.35 evm.TU.supercontig_46.37 evm.TU.supercontig_46.41 evm.TU.supercontig_46.42 evm.TU.supercontig_46.45 evm.TU.supercontig_46.49 evm.TU.supercontig_46.57 evm.TU.supercontig_46.87 evm.TU.supercontig_46.9 evm.TU.supercontig_46.93 evm.TU.supercontig_46.95 evm.TU.supercontig_462.2 evm.TU.supercontig_464.1 evm.TU.supercontig_47.29 evm.TU.supercontig_47.37
evm.TU.supercontig_47.56 evm.TU.supercontig_47.73 evm.TU.supercontig_47.90 evm.TU.supercontig_48.106 evm.TU.supercontig_48.112 evm.TU.supercontig_48.131 evm.TU.supercontig_48.133 evm.TU.supercontig_48.151 evm.TU.supercontig_48.159 evm.TU.supercontig_48.168 evm.TU.supercontig_48.195 evm.TU.supercontig_48.21 evm.TU.supercontig_48.221 evm.TU.supercontig_48.223 evm.TU.supercontig_48.232 evm.TU.supercontig_48.36 evm.TU.supercontig_48.4 evm.TU.supercontig_48.63 evm.TU.supercontig_48.75 evm.TU.supercontig_48.89 evm.TU.supercontig_482.3 evm.TU.supercontig_49.103 evm.TU.supercontig_49.104 evm.TU.supercontig_49.122 evm.TU.supercontig_49.136
evm.TU.supercontig_49.14 evm.TU.supercontig_49.142 evm.TU.supercontig_49.151 evm.TU.supercontig_49.152 evm.TU.supercontig_49.154 evm.TU.supercontig_49.156 evm.TU.supercontig_49.165 evm.TU.supercontig_49.26 evm.TU.supercontig_49.27 evm.TU.supercontig_49.28 evm.TU.supercontig_49.34 evm.TU.supercontig_49.66 evm.TU.supercontig_49.67 evm.TU.supercontig_49.69 evm.TU.supercontig_49.80 evm.TU.supercontig_49.81 evm.TU.supercontig_49.85 evm.TU.supercontig_49.94 evm.TU.supercontig_5.114 evm.TU.supercontig_5.116 evm.TU.supercontig_5.121 evm.TU.supercontig_5.135 evm.TU.supercontig_5.160 evm.TU.supercontig_5.165 evm.TU.supercontig_5.172
evm.TU.supercontig_5.174 evm.TU.supercontig_5.183 evm.TU.supercontig_5.193 evm.TU.supercontig_5.195 evm.TU.supercontig_5.2 evm.TU.supercontig_5.212 evm.TU.supercontig_5.216 evm.TU.supercontig_5.217 evm.TU.supercontig_5.220 evm.TU.supercontig_5.237 evm.TU.supercontig_5.248 evm.TU.supercontig_5.249 evm.TU.supercontig_5.253 evm.TU.supercontig_5.271 evm.TU.supercontig_5.275 evm.TU.supercontig_5.278 evm.TU.supercontig_5.287 evm.TU.supercontig_5.290 evm.TU.supercontig_5.314 evm.TU.supercontig_5.320 evm.TU.supercontig_5.322 evm.TU.supercontig_5.328 evm.TU.supercontig_5.34 evm.TU.supercontig_5.37 evm.TU.supercontig_5.44
evm.TU.supercontig_5.54 evm.TU.supercontig_5.63 evm.TU.supercontig_5.64 evm.TU.supercontig_5.65 evm.TU.supercontig_5.71 evm.TU.supercontig_5.90 evm.TU.supercontig_5.96 evm.TU.supercontig_50.102 evm.TU.supercontig_50.103 evm.TU.supercontig_50.123 evm.TU.supercontig_50.134 evm.TU.supercontig_50.159 evm.TU.supercontig_50.163 evm.TU.supercontig_50.164 evm.TU.supercontig_50.169 evm.TU.supercontig_50.170 evm.TU.supercontig_50.171 evm.TU.supercontig_50.22 evm.TU.supercontig_50.28 evm.TU.supercontig_507.1 evm.TU.supercontig_51.135 evm.TU.supercontig_51.14 evm.TU.supercontig_51.21 evm.TU.supercontig_51.57 evm.TU.supercontig_51.69
evm.TU.supercontig_518.2 evm.TU.supercontig_5185.2 evm.TU.supercontig_52.101 evm.TU.supercontig_52.111 evm.TU.supercontig_52.116 evm.TU.supercontig_52.120 evm.TU.supercontig_52.139 evm.TU.supercontig_52.14 evm.TU.supercontig_52.146 evm.TU.supercontig_52.24 evm.TU.supercontig_52.30 evm.TU.supercontig_52.34 evm.TU.supercontig_52.42 evm.TU.supercontig_52.57 evm.TU.supercontig_52.59 evm.TU.supercontig_52.85 evm.TU.supercontig_52.91 evm.TU.supercontig_52.97 evm.TU.supercontig_524.2 evm.TU.supercontig_526.1 evm.TU.supercontig_53.10 evm.TU.supercontig_53.103 evm.TU.supercontig_53.112 evm.TU.supercontig_53.117 evm.TU.supercontig_53.144
evm.TU.supercontig_53.164 evm.TU.supercontig_53.169 evm.TU.supercontig_53.2 evm.TU.supercontig_53.24 evm.TU.supercontig_53.25 evm.TU.supercontig_53.45 evm.TU.supercontig_53.48 evm.TU.supercontig_53.59 evm.TU.supercontig_53.82 evm.TU.supercontig_53.87 evm.TU.supercontig_53.93 evm.TU.supercontig_53.97 evm.TU.supercontig_53.99 evm.TU.supercontig_532.1 evm.TU.supercontig_54.43 evm.TU.supercontig_54.7 evm.TU.supercontig_54.85 evm.TU.supercontig_544.2 evm.TU.supercontig_55.1 evm.TU.supercontig_55.10 evm.TU.supercontig_55.103 evm.TU.supercontig_55.106 evm.TU.supercontig_55.107 evm.TU.supercontig_55.111 evm.TU.supercontig_55.113
evm.TU.supercontig_55.120 evm.TU.supercontig_55.135 evm.TU.supercontig_55.141 evm.TU.supercontig_55.147 evm.TU.supercontig_55.149 evm.TU.supercontig_55.161 evm.TU.supercontig_55.167 evm.TU.supercontig_55.17 evm.TU.supercontig_55.178 evm.TU.supercontig_55.179 evm.TU.supercontig_55.37 evm.TU.supercontig_55.42 evm.TU.supercontig_55.43 evm.TU.supercontig_55.59 evm.TU.supercontig_55.73 evm.TU.supercontig_557.3 evm.TU.supercontig_56.1 evm.TU.supercontig_56.30 evm.TU.supercontig_56.35 evm.TU.supercontig_56.50 evm.TU.supercontig_56.6 evm.TU.supercontig_56.76 evm.TU.supercontig_56.79 evm.TU.supercontig_56.85 evm.TU.supercontig_563.3
evm.TU.supercontig_566.1 evm.TU.supercontig_57.12 evm.TU.supercontig_57.38 evm.TU.supercontig_57.42 evm.TU.supercontig_57.55 evm.TU.supercontig_57.56 evm.TU.supercontig_57.73 evm.TU.supercontig_570.4 evm.TU.supercontig_575.2 evm.TU.supercontig_58.10 evm.TU.supercontig_58.100 evm.TU.supercontig_58.105 evm.TU.supercontig_58.109 evm.TU.supercontig_58.115 evm.TU.supercontig_58.119 evm.TU.supercontig_58.134 evm.TU.supercontig_58.19 evm.TU.supercontig_58.20 evm.TU.supercontig_58.37 evm.TU.supercontig_58.72 evm.TU.supercontig_58.77 evm.TU.supercontig_58.95 evm.TU.supercontig_59.103 evm.TU.supercontig_59.113 evm.TU.supercontig_59.119
evm.TU.supercontig_59.120 evm.TU.supercontig_59.130 evm.TU.supercontig_59.139 evm.TU.supercontig_59.26 evm.TU.supercontig_59.5 evm.TU.supercontig_59.64 evm.TU.supercontig_59.69 evm.TU.supercontig_59.72 evm.TU.supercontig_59.96 evm.TU.supercontig_594.1 evm.TU.supercontig_599.1 evm.TU.supercontig_599.2 evm.TU.supercontig_6.110 evm.TU.supercontig_6.12 evm.TU.supercontig_6.122 evm.TU.supercontig_6.159 evm.TU.supercontig_6.160 evm.TU.supercontig_6.174 evm.TU.supercontig_6.178 evm.TU.supercontig_6.185 evm.TU.supercontig_6.188 evm.TU.supercontig_6.21 evm.TU.supercontig_6.212 evm.TU.supercontig_6.213 evm.TU.supercontig_6.218
evm.TU.supercontig_6.228 evm.TU.supercontig_6.230 evm.TU.supercontig_6.231 evm.TU.supercontig_6.254 evm.TU.supercontig_6.259 evm.TU.supercontig_6.267 evm.TU.supercontig_6.274 evm.TU.supercontig_6.275 evm.TU.supercontig_6.277 evm.TU.supercontig_6.28 evm.TU.supercontig_6.287 evm.TU.supercontig_6.289 evm.TU.supercontig_6.323 evm.TU.supercontig_6.335 evm.TU.supercontig_6.347 evm.TU.supercontig_6.348 evm.TU.supercontig_6.349 evm.TU.supercontig_6.368 evm.TU.supercontig_6.398 evm.TU.supercontig_6.40 evm.TU.supercontig_6.401 evm.TU.supercontig_6.408 evm.TU.supercontig_6.414 evm.TU.supercontig_6.46 evm.TU.supercontig_6.49
evm.TU.supercontig_6.51 evm.TU.supercontig_6.52 evm.TU.supercontig_6.53 evm.TU.supercontig_6.54 evm.TU.supercontig_6.6 evm.TU.supercontig_6.70 evm.TU.supercontig_6.81 evm.TU.supercontig_6.87 evm.TU.supercontig_6.88 evm.TU.supercontig_60.10 evm.TU.supercontig_60.31 evm.TU.supercontig_60.4 evm.TU.supercontig_60.75 evm.TU.supercontig_60.78 evm.TU.supercontig_603.1 evm.TU.supercontig_604.1 evm.TU.supercontig_604.3 evm.TU.supercontig_604.5 evm.TU.supercontig_609.4 evm.TU.supercontig_61.39 evm.TU.supercontig_62.131 evm.TU.supercontig_62.132 evm.TU.supercontig_62.139 evm.TU.supercontig_62.154 evm.TU.supercontig_62.159
evm.TU.supercontig_62.167 evm.TU.supercontig_62.27 evm.TU.supercontig_62.32 evm.TU.supercontig_62.34 evm.TU.supercontig_62.39 evm.TU.supercontig_62.45 evm.TU.supercontig_62.5 evm.TU.supercontig_62.55 evm.TU.supercontig_62.85 evm.TU.supercontig_62.86 evm.TU.supercontig_63.36 evm.TU.supercontig_6326.1 evm.TU.supercontig_639.1 evm.TU.supercontig_64.104 evm.TU.supercontig_64.111 evm.TU.supercontig_64.123 evm.TU.supercontig_64.134 evm.TU.supercontig_64.169 evm.TU.supercontig_64.4 evm.TU.supercontig_64.42 evm.TU.supercontig_64.49 evm.TU.supercontig_64.6 evm.TU.supercontig_64.68 evm.TU.supercontig_64.71 evm.TU.supercontig_64.79
evm.TU.supercontig_64.81 evm.TU.supercontig_64.94 evm.TU.supercontig_65.104 evm.TU.supercontig_65.105 evm.TU.supercontig_65.107 evm.TU.supercontig_65.109 evm.TU.supercontig_65.113 evm.TU.supercontig_65.118 evm.TU.supercontig_65.126 evm.TU.supercontig_65.145 evm.TU.supercontig_65.152 evm.TU.supercontig_65.18 evm.TU.supercontig_65.20 evm.TU.supercontig_65.32 evm.TU.supercontig_65.38 evm.TU.supercontig_65.72 evm.TU.supercontig_65.76 evm.TU.supercontig_65.80 evm.TU.supercontig_65.86 evm.TU.supercontig_65.96 evm.TU.supercontig_659.2 evm.TU.supercontig_66.103 evm.TU.supercontig_66.108 evm.TU.supercontig_66.109 evm.TU.supercontig_66.18
evm.TU.supercontig_66.30 evm.TU.supercontig_66.34 evm.TU.supercontig_66.49 evm.TU.supercontig_66.67 evm.TU.supercontig_66.71 evm.TU.supercontig_66.86 evm.TU.supercontig_67.24 evm.TU.supercontig_67.72 evm.TU.supercontig_67.77 evm.TU.supercontig_67.78 evm.TU.supercontig_677.2 evm.TU.supercontig_677.5 evm.TU.supercontig_69.12 evm.TU.supercontig_69.39 evm.TU.supercontig_69.56 evm.TU.supercontig_69.62 evm.TU.supercontig_69.68 evm.TU.supercontig_69.7 evm.TU.supercontig_69.90 evm.TU.supercontig_7.103 evm.TU.supercontig_7.135 evm.TU.supercontig_7.147 evm.TU.supercontig_7.152 evm.TU.supercontig_7.154 evm.TU.supercontig_7.187
evm.TU.supercontig_7.190 evm.TU.supercontig_7.206 evm.TU.supercontig_7.209 evm.TU.supercontig_7.222 evm.TU.supercontig_7.227 evm.TU.supercontig_7.24 evm.TU.supercontig_7.265 evm.TU.supercontig_7.53 evm.TU.supercontig_7.71 evm.TU.supercontig_7.75 evm.TU.supercontig_70.101 evm.TU.supercontig_70.105 evm.TU.supercontig_70.17 evm.TU.supercontig_70.33 evm.TU.supercontig_70.38 evm.TU.supercontig_70.42 evm.TU.supercontig_70.49 evm.TU.supercontig_70.50 evm.TU.supercontig_70.51 evm.TU.supercontig_70.53 evm.TU.supercontig_70.6 evm.TU.supercontig_70.61 evm.TU.supercontig_70.63 evm.TU.supercontig_70.69 evm.TU.supercontig_70.94
evm.TU.supercontig_702.1 evm.TU.supercontig_706.1 evm.TU.supercontig_707.1 evm.TU.supercontig_71.28 evm.TU.supercontig_71.36 evm.TU.supercontig_71.51 evm.TU.supercontig_71.62 evm.TU.supercontig_71.67 evm.TU.supercontig_71.72 evm.TU.supercontig_72.23 evm.TU.supercontig_72.24 evm.TU.supercontig_720.1 evm.TU.supercontig_7210.1 evm.TU.supercontig_73.14 evm.TU.supercontig_73.15 evm.TU.supercontig_73.28 evm.TU.supercontig_73.36 evm.TU.supercontig_73.7 evm.TU.supercontig_73.74 evm.TU.supercontig_73.75 evm.TU.supercontig_731.1 evm.TU.supercontig_737.3 evm.TU.supercontig_739.1 evm.TU.supercontig_74.11 evm.TU.supercontig_74.28
evm.TU.supercontig_74.35 evm.TU.supercontig_74.38 evm.TU.supercontig_74.42 evm.TU.supercontig_74.60 evm.TU.supercontig_74.72 evm.TU.supercontig_74.8 evm.TU.supercontig_75.107 evm.TU.supercontig_75.108 evm.TU.supercontig_75.18 evm.TU.supercontig_75.23 evm.TU.supercontig_75.33 evm.TU.supercontig_75.34 evm.TU.supercontig_75.60 evm.TU.supercontig_75.75 evm.TU.supercontig_75.76 evm.TU.supercontig_75.88 evm.TU.supercontig_75.95 evm.TU.supercontig_75.99 evm.TU.supercontig_754.4 evm.TU.supercontig_755.2 evm.TU.supercontig_756.4 evm.TU.supercontig_76.13 evm.TU.supercontig_76.25 evm.TU.supercontig_76.62 evm.TU.supercontig_76.8
evm.TU.supercontig_768.4 evm.TU.supercontig_77.2 evm.TU.supercontig_77.27 evm.TU.supercontig_77.47 evm.TU.supercontig_77.59 evm.TU.supercontig_77.6 evm.TU.supercontig_77.60 evm.TU.supercontig_77.65 evm.TU.supercontig_770.1 evm.TU.supercontig_772.1 evm.TU.supercontig_775.2 evm.TU.supercontig_78.17 evm.TU.supercontig_78.2 evm.TU.supercontig_78.28 evm.TU.supercontig_78.39 evm.TU.supercontig_78.45 evm.TU.supercontig_78.52 evm.TU.supercontig_78.57 evm.TU.supercontig_78.73 evm.TU.supercontig_78.84 evm.TU.supercontig_79.17 evm.TU.supercontig_79.64 evm.TU.supercontig_8.113 evm.TU.supercontig_8.115 evm.TU.supercontig_8.135
evm.TU.supercontig_8.146 evm.TU.supercontig_8.153 evm.TU.supercontig_8.17 evm.TU.supercontig_8.196 evm.TU.supercontig_8.199 evm.TU.supercontig_8.208 evm.TU.supercontig_8.249 evm.TU.supercontig_8.255 evm.TU.supercontig_8.295 evm.TU.supercontig_8.301 evm.TU.supercontig_8.31 evm.TU.supercontig_8.45 evm.TU.supercontig_8.49 evm.TU.supercontig_8.7 evm.TU.supercontig_8.81 evm.TU.supercontig_80.118 evm.TU.supercontig_80.121 evm.TU.supercontig_80.125 evm.TU.supercontig_80.48 evm.TU.supercontig_80.55 evm.TU.supercontig_80.56 evm.TU.supercontig_80.73 evm.TU.supercontig_80.75 evm.TU.supercontig_808.3 evm.TU.supercontig_81.106
evm.TU.supercontig_81.109 evm.TU.supercontig_81.143 evm.TU.supercontig_81.144 evm.TU.supercontig_81.147 evm.TU.supercontig_81.148 evm.TU.supercontig_81.150 evm.TU.supercontig_81.151 evm.TU.supercontig_81.62 evm.TU.supercontig_81.85 evm.TU.supercontig_810.3 evm.TU.supercontig_813.1 evm.TU.supercontig_817.1 evm.TU.supercontig_82.15 evm.TU.supercontig_82.57 evm.TU.supercontig_83.29 evm.TU.supercontig_83.44 evm.TU.supercontig_83.51 evm.TU.supercontig_83.73 evm.TU.supercontig_83.8 evm.TU.supercontig_83.81 evm.TU.supercontig_83.86 evm.TU.supercontig_83.92 evm.TU.supercontig_83.97 evm.TU.supercontig_84.28 evm.TU.supercontig_84.37
evm.TU.supercontig_84.43 evm.TU.supercontig_84.44 evm.TU.supercontig_84.55 evm.TU.supercontig_84.76 evm.TU.supercontig_84.78 evm.TU.supercontig_84.83 evm.TU.supercontig_844.1 evm.TU.supercontig_847.1 evm.TU.supercontig_85.122 evm.TU.supercontig_85.133 evm.TU.supercontig_85.17 evm.TU.supercontig_85.44 evm.TU.supercontig_85.59 evm.TU.supercontig_85.83 evm.TU.supercontig_852.1 evm.TU.supercontig_854.3 evm.TU.supercontig_856.2 evm.TU.supercontig_858.1 evm.TU.supercontig_858.4 evm.TU.supercontig_86.17 evm.TU.supercontig_86.2 evm.TU.supercontig_86.40 evm.TU.supercontig_865.1 evm.TU.supercontig_866.1 evm.TU.supercontig_87.101
evm.TU.supercontig_87.29 evm.TU.supercontig_87.32 evm.TU.supercontig_87.55 evm.TU.supercontig_87.63 evm.TU.supercontig_87.76 evm.TU.supercontig_87.89 evm.TU.supercontig_87.93 evm.TU.supercontig_878.1 evm.TU.supercontig_88.13 evm.TU.supercontig_89.75 evm.TU.supercontig_89.9 evm.TU.supercontig_9.114 evm.TU.supercontig_9.117 evm.TU.supercontig_9.134 evm.TU.supercontig_9.137 evm.TU.supercontig_9.141 evm.TU.supercontig_9.154 evm.TU.supercontig_9.156 evm.TU.supercontig_9.157 evm.TU.supercontig_9.176 evm.TU.supercontig_9.208 evm.TU.supercontig_9.210 evm.TU.supercontig_9.214 evm.TU.supercontig_9.215 evm.TU.supercontig_9.220
evm.TU.supercontig_9.227 evm.TU.supercontig_9.236 evm.TU.supercontig_9.249 evm.TU.supercontig_9.250 evm.TU.supercontig_9.259 evm.TU.supercontig_9.261 evm.TU.supercontig_9.272 evm.TU.supercontig_9.279 evm.TU.supercontig_9.297 evm.TU.supercontig_9.301 evm.TU.supercontig_9.327 evm.TU.supercontig_9.351 evm.TU.supercontig_9.356 evm.TU.supercontig_9.357 evm.TU.supercontig_9.377 evm.TU.supercontig_9.382 evm.TU.supercontig_9.53 evm.TU.supercontig_9.64 evm.TU.supercontig_9.74 evm.TU.supercontig_9.92 evm.TU.supercontig_90.18 evm.TU.supercontig_90.49 evm.TU.supercontig_91.13 evm.TU.supercontig_91.30 evm.TU.supercontig_91.38
evm.TU.supercontig_91.51 evm.TU.supercontig_91.79 evm.TU.supercontig_91.81 evm.TU.supercontig_91.82 evm.TU.supercontig_913.1 evm.TU.supercontig_92.119 evm.TU.supercontig_92.31 evm.TU.supercontig_929.3 evm.TU.supercontig_929.4 evm.TU.supercontig_93.19 evm.TU.supercontig_93.6 evm.TU.supercontig_939.2 evm.TU.supercontig_94.10 evm.TU.supercontig_94.3 evm.TU.supercontig_94.73 evm.TU.supercontig_941.1 evm.TU.supercontig_942.1 evm.TU.supercontig_95.14 evm.TU.supercontig_95.71 evm.TU.supercontig_95.79 evm.TU.supercontig_95.8 evm.TU.supercontig_953.3 evm.TU.supercontig_96.24 evm.TU.supercontig_96.25 evm.TU.supercontig_96.26
evm.TU.supercontig_96.36 evm.TU.supercontig_96.42 evm.TU.supercontig_96.60 evm.TU.supercontig_97.105 evm.TU.supercontig_97.13 evm.TU.supercontig_97.37 evm.TU.supercontig_97.6 evm.TU.supercontig_97.66 evm.TU.supercontig_97.7 evm.TU.supercontig_97.8 evm.TU.supercontig_970.1 evm.TU.supercontig_98.11 evm.TU.supercontig_98.15 evm.TU.supercontig_98.16 evm.TU.supercontig_98.27 evm.TU.supercontig_98.43 evm.TU.supercontig_98.68 evm.TU.supercontig_98.69 evm.TU.supercontig_98.72 evm.TU.supercontig_99.3 evm.TU.supercontig_99.36 evm.TU.supercontig_99.42 evm.TU.supercontig_99.55 evm.TU.supercontig_991.1 evm.TU.supercontig_996.2
gevm.TU.contig_23646.5 gevm.TU.contig_24748.6 gevm.TU.contig_25091.3 gevm.TU.contig_25723.1 gevm.TU.contig_26005.1 gevm.TU.contig_26005.2 gevm.TU.contig_26343.3 gevm.TU.contig_26396.2 gevm.TU.contig_26556.1 gevm.TU.contig_26789.5 gevm.TU.contig_27491.1 gevm.TU.contig_27553.1 gevm.TU.contig_27575.1 gevm.TU.contig_27582.2 gevm.TU.contig_27826.2 gevm.TU.contig_28291.2 gevm.TU.contig_28389.3 gevm.TU.contig_29128.3 gevm.TU.contig_29144.1 gevm.TU.contig_29962.2 gevm.TU.contig_29998.2 gevm.TU.contig_30289.2 gevm.TU.contig_30366.1 gevm.TU.contig_30628.1 gevm.TU.contig_30677.2
gevm.TU.contig_30825.2 gevm.TU.contig_30825.3 gevm.TU.contig_30829.2 gevm.TU.contig_31068.3 gevm.TU.contig_31274.1 gevm.TU.contig_31274.2 gevm.TU.contig_31432.2 gevm.TU.contig_31478.1 gevm.TU.contig_31684.1 gevm.TU.contig_31684.2 gevm.TU.contig_31932.1 gevm.TU.contig_32484.1 gevm.TU.contig_32694.1 gevm.TU.contig_32743.2 gevm.TU.contig_32972.1 gevm.TU.contig_32972.2 gevm.TU.contig_33004.2 gevm.TU.contig_33169.1 gevm.TU.contig_33664.1 gevm.TU.contig_34456.2 gevm.TU.contig_34651.2 gevm.TU.contig_34811.2 gevm.TU.contig_35333.2 gevm.TU.contig_35984.2 gevm.TU.contig_36505.1
gevm.TU.contig_36578.1 gevm.TU.contig_36787.1 gevm.TU.contig_36787.2 gevm.TU.contig_36949.2 gevm.TU.contig_40341.2 gevm.TU.contig_40499.1 gevm.TU.contig_40543.2 gevm.TU.contig_40739.1 gevm.TU.contig_42550.2 gevm.TU.contig_42550.3 gevm.TU.contig_44301.1 gevm.TU.contig_44306.1 gevm.TU.contig_44697.2 gevm.TU.contig_44907.2

Regulon: evm.TU.supercontig_110.17 targets
